Organism: Xylanibacillus composti. Proteins placed by automatic annotation (unreviewed entries).

Member: glycine hydroxymethyltransferase (EC 2.1.2.1). Genes: glyA (XYCOK13_36680, A0A8J4H4S6)
  (6R)-5,10-methylene-5,6,7,8-tetrahydrofolate + glycine + H2O = (6S)-5,6,7,8-tetrahydrofolate + L-serine [RHEA:15481]
Member: methenyltetrahydrofolate cyclohydrolase (EC 3.5.4.9); methylenetetrahydrofolate dehydrogenase (NADP(+)) (EC 1.5.1.5). Genes: folD (XYCOK13_35030, A0A8J4H4G2)
  (6R)-5,10-methenyltetrahydrofolate + H2O = (6R)-10-formyltetrahydrofolate + H(+) [RHEA:23700]
  (6R)-5,10-methylene-5,6,7,8-tetrahydrofolate + NADP(+) = (6R)-5,10-methenyltetrahydrofolate + NADPH [RHEA:22812]
Other members. Genes: yitJ (XYCOK13_05050, A0A8J4H151)

Pathway: tetrahydrofolate interconversion (one-carbon metabolism) in Xylanibacillus composti.
